Pathway: Nucleotide excision repair - Gavia stellata (red-throated loon)
KEGG pathway gste03420
Organism: Gavia stellata (red-throated loon) (Eukaryotes > Animals > Birds > other Neoaves)
Genes are placed on KEGG's reference pathway by orthology. The organism may not use every step.
Only part of this genome's gene assignments is listed here.
Class: Genetic Information Processing > Replication and repair

Nucleotide excision repair (NER) is a mechanism to recognize and repair bulky DNA damage caused by compounds, environmental carcinogens, and exposure to UV-light. In humans hereditary defects in the NER pathway are linked to at least three diseases: xeroderma pigmentosum (XP), Cockayne syndrome (CS), and trichothiodystrophy (TTD). The repair of damaged DNA involves at least 30 polypeptides within two different sub-pathways of NER known as transcription-coupled repair (TCR-NER) and global genome repair (GGR-NER). TCR refers to the expedited repair of lesions located in the actively transcribed strand of genes by RNA polymerase II (RNAP II). In GGR-NER the first step of damage recognition involves XPC-hHR23B complex together with XPE complex (in prokaryotes, uvrAB complex). The following steps of GGR-NER and TCR-NER are similar.

Genes
CDK7 (104263513): cyclin-dependent kinase 7 [K02202; EC 2.7.11.22, 2.7.11.23]
POLE (104263828): DNA polymerase epsilon subunit 1 [K02324; EC 2.7.7.7]
POLE2 (104254889): DNA polymerase epsilon subunit 2 [K02325; EC 2.7.7.7]
POLE3 (104254179): DNA polymerase epsilon subunit 3 [K02326; EC 2.7.7.7]
POLR2J (104260928): DNA-directed RNA polymerase II subunit RPB11 [K03008]
POLR2K (104252489): DNA-directed RNA polymerases I, II, and III subunit RPABC4 [K03009]
POLR2B (104250368): DNA-directed RNA polymerase II subunit RPB2 [K03010; EC 2.7.7.6]
POLR2C (104264104): DNA-directed RNA polymerase II subunit RPB3 [K03011]
POLR2D (104252672): DNA-directed RNA polymerase II subunit RPB4 [K03012]
POLR2E (104261783): DNA-directed RNA polymerases I, II, and III subunit RPABC1 [K03013]
POLR2F (104256946): DNA-directed RNA polymerases I, II, and III subunit RPABC2 [K03014]
POLR2H (104261380): DNA-directed RNA polymerases I, II, and III subunit RPABC3 [K03016]
GTF2H1 (104254399): transcription initiation factor TFIIH subunit 1 [K03141]
GTF2H2 (104258874): transcription initiation factor TFIIH subunit 2 [K03142]
GTF2H3 (104251168): transcription initiation factor TFIIH subunit 3 [K03143]
POLD3 (104253730): DNA polymerase delta subunit 3 [K03504]
PCNA (104252113): proliferating cell nuclear antigen [K04802]
CCNH (104251467): cyclin H [K06634]
RPA1 (104262341): replication protein A 70 kDa DNA-binding subunit isoform X1 [K07466]
DDB2 (104255028): DNA damage-binding protein 2 [K10140]
CUL4B (104251028): cullin-4B [K10609]
CUL4A (104251081): cullin-4A [K10609]
DDB1 (104262087): DNA damage-binding protein 1 [K10610]
RPA2 (104250762): replication factor A2 [K10739]
RPA3 (104251354): replication factor A3 [K10740]
RFC1 (104255645): replication factor C subunit 1 [K10754]
RFC4 (104250792): replication factor C subunit 4 [K10755]
RFC2 (104261312): replication factor C subunit 2 [K10755]
RFC3 (104251205): replication factor C subunit 3 [K10756]
XPC (104251093): xeroderma pigmentosum group C-complementing protein [K10838]
RAD23B (104263864): UV excision repair protein RAD23 [K10839]
104250565: centrin-2 [K10840]
104252763: LOW QUALITY PROTEIN: centrin-2-like [K10840]
ERCC6 (104250520): DNA excision repair protein ERCC-6-like [K10841]
MNAT1 (104262416): CDK-activating kinase assembly factor MAT1 [K10842]
ERCC3 (104257094): DNA excision repair protein ERCC-3 [K10843; EC 5.6.2.4]
GTF2H5 (104256047): TFIIH basal transcription factor complex TTD-A subunit [K10845]
ERCC5 (104253291): DNA excision repair protein ERCC-5 [K10846]
XPA (104263524): DNA-repair protein complementing XP-A cells [K10847]
ERCC4 (104253233): DNA excision repair protein ERCC-4 [K10848; EC 3.1.-.-]
POLR2M (104263600): DNA-directed RNA polymerase II subunit GRINL1A [K21987]
UVSSA (104253111): UV-stimulated scaffold protein A [K23720]
